Organism: Cucumis sativus
Source: MapMan bin assignment (MapMan store resource 536)

Genes assigned to this bin (20):
csav3_2g009080, csav3_5g023590, csav3_6g045620, csav3_7g027960, csav3_4g028720, csav3_1g041300, csav3_ung193490, csav3_3g002120, csav3_7g022420, csav3_7g034000, csav3_2g010910, csav3_3g010480, csav3_3g025160, csav3_2g031580, csav3_3g014820, csav3_3g049670, csav3_4g004800, csav3_3g046800, csav3_6g023890, csav3_3g026200

MapMan bin: Multi-process regulation > SnRK1-kinase regulatory system > regulatory protein (FLZ) of SnRK1 complex
Identifier: 27.3.3
Parent bin: Multi-process regulation > SnRK1-kinase regulatory system
